Tricarboxylic acid cycle in Nitrobacter vulgaris

Class: Carbohydrate metabolism. Proteins placed by automatic annotation (unreviewed entries).

Sub-pathway: isocitrate from oxaloacetate
Step 1 of 2: citrate synthase (unknown stereospecificity) (EC 2.3.3.16); citrate (Si)-synthase (EC 2.3.3.1). Genes: B2M20_08620 (A0A1V4HYJ4)
  oxaloacetate + acetyl-CoA + H2O = citrate + CoA + H(+) [RHEA:16845]
Step 2 of 2: aconitate hydratase (EC 4.2.1.3); 2-methylisocitrate dehydratase (EC 4.2.1.99). Genes: B2M20_01730 (A0A1V4I3V8)
  citrate = D-threo-isocitrate [RHEA:10336]
  (2S,3R)-3-hydroxybutane-1,2,3-tricarboxylate = 2-methyl-cis-aconitate + H2O [RHEA:17941]

Sub-pathway: succinate from succinyl-CoA (ligase route)
Step 1 of 1: succinate--CoA ligase (ADP-forming) (EC 6.2.1.5); succinate--CoA ligase (GDP-forming) (EC 6.2.1.4). Genes: sucD (B2M20_02800, A0A1V4I281)
  succinate + ATP + CoA = succinyl-CoA + ADP + phosphate [RHEA:17661]
  GTP + succinate + CoA = succinyl-CoA + GDP + phosphate [RHEA:22120]
Step 1 of 1: succinate--CoA ligase (ADP-forming) (EC 6.2.1.5); succinate--CoA ligase (GDP-forming) (EC 6.2.1.4); malate--CoA ligase (EC 6.2.1.9). Genes: sucC (B2M20_02805, A0A1V4I1X8)
  succinate + ATP + CoA = succinyl-CoA + ADP + phosphate [RHEA:17661]
  GTP + succinate + CoA = succinyl-CoA + GDP + phosphate [RHEA:22120]
  (S)-malate + ATP + CoA = (S)-malyl-CoA + ADP + phosphate [RHEA:26193]

Sub-pathway: fumarate from succinate (eukaryal route)
Step 1 of 1: succinate dehydrogenase (EC 1.3.5.1). Genes: B2M20_16230 (A0A1V4HUV8), B2M20_16225 (A0A1V4HUY4)
  a quinone + succinate = fumarate + a quinol [RHEA:40523]

Sub-pathway: (S)-malate from fumarate
Step 1 of 1: fumarate hydratase (EC 4.2.1.2). Genes: fumC (B2M20_12530, A0A1V4HX28)
  (S)-malate = fumarate + H2O [RHEA:12460]

Not placed at a step:
Other members. Genes: B2M20_16220 (A0A1V4HVS4)
